Ergot alkaloid biosynthesis in Colletotrichum gloeosporioides

Class: Alkaloid biosynthesis. Proteins placed by automatic annotation (unreviewed entries).

Other members. Genes: GCG54_00007582 (A0A8H4CQ69)
